Lipids in Acinetobacter celticus ANC 4603
Subsystem of EMBL GEMs Acinetobacter celticus ANC 4603, a genome-scale metabolic model of Acinetobacter celticus ANC 4603. It holds 4 reactions and 2 genes.
The model file names no subsystems; reactions are grouped by the subsystem or pathway that their identifiers have in BiGG, VMH, KEGG or MetaCyc, so a group may be only a fragment of its pathway.

1. Acetyl CoA C acyltransferase  decanoyl CoA (ACACT5r_1), EC 2.3.1.16
   Acetyl-CoA + Decanoyl CoA <-> 3-Oxododecanoyl-CoA + CoA  (cytosol)

2. Acetyl CoA C acyltransferase  dodecanoyl CoA (ACACT6r_1)
   Acetyl-CoA + Dodecanoyl CoA n C120CoA <-> 3-Oxotetradecanoyl-CoA + CoA  (cytosol)

3. Acyl CoA dehydrogenase  decanoyl CoA (ACOAD4_1), EC 1.1.1, 1.3.99.3
   NAD+ + Decanoyl CoA <-> Trans-Dec-2-enoyl-CoA + H+ + NADH  (cytosol)
   Genes: WP_068887157.1 or WP_068889830.1

4. Acyl CoA dehydrogenase  dodecanoyl CoA (ACOAD5_1)
   NAD+ + Dodecanoyl CoA n C120CoA <-> H+ + NADH + Trans Dodec 2 enoyl CoA  (cytosol)
   Genes: WP_068887157.1 or WP_068889830.1

Genes: WP_068887157.1, WP_068889830.1